Phytoene biosynthesis in Ophiocordyceps camponoti-floridani

Class: Carotenoid biosynthesis. Proteins placed by automatic annotation (unreviewed entries).

Sub-pathway: all-trans-phytoene from geranylgeranyl diphosphate
Step 1 of 1: 15-cis-phytoene synthase (EC 2.5.1.32); lycopene beta-cyclase (EC 5.5.1.19). Genes: GQ602_002670 (A0A8H4QB72), GQ602_000393 (A0A8H4VGD4)
  2 (2E,6E,10E)-geranylgeranyl diphosphate = 15-cis-phytoene + 2 diphosphate [RHEA:34475]
  gamma-carotene = all-trans-beta-carotene [RHEA:32239]
  all-trans-lycopene = gamma-carotene [RHEA:32219]
